Cysteine Metabolism in Agromyces aureus AR33
Subsystem of EMBL GEMs Agromyces aureus AR33, a genome-scale metabolic model of Agromyces aureus AR33. It holds 11 reactions and 15 genes.
The model file names no subsystems; reactions are grouped by the subsystem or pathway that their identifiers have in BiGG, VMH, KEGG or MetaCyc, so a group may be only a fragment of its pathway.

- Cys-Gly + H2O → L-Cysteine + Glycine in the cytosol. Alanyl aminopeptidase (cys-gly) (EC 3.4.13.18), encoded by WP_067874978.1 or WP_067875903.1 or WP_067876454.1 or WP_067876535.1.
- O-Acetyl-L-serine + Reduced thioredoxin + Thiosulfate ⇌ Acetate + L-Cysteine + H+ + Sulfite + Oxidized thioredoxin in the cytosol. Cysteine synthase  Thiosulfate (EC 2.5.1.47, 2.5.1.49, 4.2.99.8), encoded by WP_067878104.1.
- L-Cysteine → L-Alanine + Sulfur in the cytosol. Cysteine desulfurase, encoded by WP_067874978.1.
- ATP + GTP + H2O + Sulfate → Adenosine 5'-phosphosulfate + GDP + Phosphate + Diphosphate in the cytosol. Sulfate adenyltransferase (EC 2.7.7.4), encoded by WP_067878933.1 or (WP_067880640.1 and WP_067880643.1).
- Adenosine 5'-phosphosulfate + ATP → ADP + H+ + 3'-Phosphoadenylyl sulfate in the cytosol. Adenylyl-sulfate kinase (EC 2.7.1.25), encoded by WP_067874155.1 or (WP_067880640.1 and WP_067880643.1).
- 3'-Phosphoadenylyl sulfate + Reduced thioredoxin → 2 H+ + Adenosine 3',5'-bisphosphate + Sulfite + Oxidized thioredoxin in the cytosol. Phosphoadenylyl-sulfate reductase (thioredoxin) (EC 1.8.4.8), encoded by WP_067877789.1 or WP_067880637.1 or WP_067880946.1.
- H2O + Adenosine 3',5'-bisphosphate → AMP + Phosphate in the cytosol. 3',5'-bisphosphate nucleotidase (EC 3.1.3.7), no gene assigned.
- Acetyl-CoA + L-Serine ⇌ O-Acetyl-L-serine + CoA in the cytosol. Serine O-acetyltransferase (EC 2.3.1.30), encoded by WP_067878107.1.
- O-Acetyl-L-serine + Hydrogen sulfide → Acetate + L-Cysteine + H+ in the cytosol. Cysteine synthase (EC 2.5.1.65), encoded by WP_067874676.1 or WP_067878104.1.
- O-Acetyl-L-serine + Hydrogen sulfide → Acetate + L-Cysteine in the cytosol. Cysteine synthase (EC 2.5.1.47, 2.5.1.65), encoded by WP_067878104.1.
- O-Acetyl-L-serine + Thiosulfate → Acetate + S-Sulfo-L-cysteine in the cytosol. O-acetyl-L-serine sulfhydrylase (EC 2.5.1.47), encoded by WP_067878104.1 or WP_084003498.1.

Genes: WP_067874155.1, WP_067880640.1, WP_067880643.1, WP_067878104.1, WP_067874978.1, WP_067875903.1, WP_067876454.1, WP_067876535.1, WP_067874676.1, WP_067877789.1, WP_067880637.1, WP_067880946.1, WP_067878933.1, WP_067878107.1, WP_084003498.1